Protein biosynthesis > organelle machinery > plastidial ribosome > plastidial ribosome-associated proteins > ribosome biogenesis factor (RsgA)
Allium sativum, MapMan bin assignment (PLAZA 5.0)

Identifier: 17.7.2.3.4
Parent bin: Protein biosynthesis > organelle machinery > plastidial ribosome > plastidial ribosome-associated proteins

Genes assigned to this bin (2):
- Asa7G01209
- Asa7G01211
